Organism: Selaginella moellendorffii. PlantSEED functional roles with their genes and reactions; genes were assigned by protein similarity to curated Arabidopsis enzymes.

Uroporphyrinogen III decarboxylase (EC 4.1.1.37)
  genes: 231982, 438672
  4 H+ + UroporphyrinogenIII => 4 CO2 + CoproporphyrinogenIII
Coproporphyrinogen III oxidase, aerobic (EC 1.3.3.3)
  genes: 131328
  O2 + 2 H+ + CoproporphyrinogenIII => 2 H2O + 2 CO2 + ProtoporphyrinogenIX
Protoporphyrinogen IX oxidase, aerobic, HemY (EC 1.3.3.4)
  genes: 271323, 82264
  3 O2 + 2 ProtoporphyrinogenIX <=> 6 H2O + 2 Protoporphyrin
Protoporphyrin IX Mg-chelatase subunit D (EC 6.6.1.1)
  genes: 174616
  H2O + ATP + Mg + Protoporphyrin <=> ADP + Phosphate + 3 H+ + Mg-protoporphyrin IX
Protoporphyrin IX Mg-chelatase subunit H (EC 6.6.1.1)
  genes: 144086
  H2O + ATP + Mg + Protoporphyrin <=> ADP + Phosphate + 3 H+ + Mg-protoporphyrin IX
Protoporphyrin IX Mg-chelatase subunit I (EC 6.6.1.1)
  genes: 230423
  H2O + ATP + Mg + Protoporphyrin <=> ADP + Phosphate + 3 H+ + Mg-protoporphyrin IX
Mg-protoporphyrin O-methyltransferase (EC 2.1.1.11)
  genes: 93906
  S-Adenosyl-L-methionine + Mg-protoporphyrin IX <=> S-Adenosyl-homocysteine + Mg-Protoporphyrin IX 13-monomethyl ester
Mg protoporphyrin IX monomethyl ester oxidative cyclase (aerobic) (EC 1.14.13.81)
  genes: 267431, 89989
  NADPH + O2 + H+ + Mg-Protoporphyrin IX 13-monomethyl ester => H2O + NADP + 13(1)-Hydroxy-Mg-protoporphyrin IX 13-monomethyl ester
  NADPH + O2 + H+ + 13(1)-Oxo-Mg-protoporphyrin IX 13-monomethyl ester => 2 H2O + NADP + Divinylprotochlorophyllide
  NADPH + O2 + H+ + 13(1)-Hydroxy-Mg-protoporphyrin IX 13-monomethyl ester => 2 H2O + NADP + 13(1)-Oxo-Mg-protoporphyrin IX 13-monomethyl ester
Divinyl (proto)chlorophyllide a 8-vinyl-reductase (EC 1.3.1.75)
  genes: 55147
  NADPH + H+ + Divinylprotochlorophyllide <=> NADP + monovinyl protochlorophyllide a
Geranylgeranyl diphosphate reductase (EC 1.3.1.83)
  genes: 271030
  NADPH + H+ + Tetrahydrogeranylgeranyl diphosphate => NADP + Phytyl diphosphate
  NADPH + H+ + Dihydrogeranylgeranyl diphosphate => NADP + Tetrahydrogeranylgeranyl diphosphate
  NADPH + H+ + Geranylgeranyl diphosphate => NADP + Dihydrogeranylgeranyl diphosphate
  NADPH + H+ + GG-chl a <=> NADP + dihydroGG-chl a
  NADPH + 2 H+ + tetrahydroGG-chl a <=> NADP + Chlorophyll a
  NADPH + H+ + dihydroGG-chl a <=> NADP + tetrahydroGG-chl a
Chlorophyll a synthase ChlG (EC 2.5.1.62)
  genes: 423983
  2 H+ + Chlorophyllide + Phytyl diphosphate <=> PPi + Chlorophyll a
  H+ + Geranylgeranyl diphosphate + Chlorophyllide <=> PPi + GG-chl a
Light-dependent protochlorophyllide reductase (EC 1.3.1.33)
  genes: 142334
  NADP + Chlorophyllide <=> NADPH + H+ + monovinyl protochlorophyllide a

PlantSEED subsystem: Chlorophyll Biosynthesis.
Class: Cofactors
MetaCyc pathways covered: 3,8-divinyl-chlorophyllide a biosynthesis I (aerobic, light-dependent); chlorophyll a biosynthesis II; chlorophyll a biosynthesis I